Carbohydrate metabolism > gluconeogenesis > cytosolic fructose-1,6-bisphosphatase
Manihot esculenta, MapMan bin assignment (MapMan store resource 540)

Identifier: 3.10.3
Parent bin: Carbohydrate metabolism > gluconeogenesis

Genes assigned to this bin (2):
- LOC110610164 (fructose-1,6-bisphosphatase, cytosolic)
- LOC110605835 (fructose-1,6-bisphosphatase, cytosolic)
